Arginine biosynthesis in Aceticella autotrophica 3443-3Ac

Genome GCF_017357865.1 (Clostridia); 10 of 12 orthologous groups present.

- ArgJ, Glutamate N-acetyltransferase (ornithine transacetylase) (COG1364; EC 2.3.1.1;EC 2.3.1.35): ACETAC_RS00885 (WP_284680220.1, 406 aa)
  L-glutamate + acetyl-CoA = N-acetyl-L-glutamate + CoA + H(+); N(2)-acetyl-L-ornithine + L-glutamate = N-acetyl-L-glutamate + L-ornithine
- ArgB, N-acetylglutamate kinase (COG0548; EC 2.7.2.8): ACETAC_RS00890 (WP_284680221.1, 299 aa)
  N-acetyl-L-glutamate + ATP = N-acetyl-L-glutamyl 5-phosphate + ADP
- ArgC, N-acetyl-gamma-glutamylphosphate reductase (COG0002; EC 1.2.1.38): ACETAC_RS00880 (WP_284680219.1, 343 aa)
  N-acetyl-L-glutamate 5-semialdehyde + phosphate + NADP(+) = N-acetyl-L-glutamyl 5-phosphate + NADPH + H(+)
- ArgD, Acetylornithine aminotransferase (COG4992; EC 2.6.1.11;EC 2.6.1.17): ACETAC_RS00895 (WP_284681017.1, 394 aa), ACETAC_RS10315 (WP_284679891.1, 464 aa)
  N(2)-acetyl-L-ornithine + 2-oxoglutarate = N-acetyl-L-glutamate 5-semialdehyde + L-glutamate; N-succinyl-(2S,6S)-2,6-diaminopimelate + 2-oxoglutarate = (S)-2-succinylamino-6-oxoheptanedioate + L-glutamate
- ArgE, Acetylornithine deacetylase (COG0624; EC 3.5.1.16): ACETAC_RS09795 (WP_284679809.1, 464 aa)
  N(2)-acetyl-L-ornithine + H2O = L-ornithine + acetate
- CarA, Carbamoylphosphate synthase small subunit (COG0505; EC 6.3.5.5): ACETAC_RS09185 (WP_284679704.1, 359 aa)
  hydrogencarbonate + L-glutamine + 2 ATP + H2O = carbamoyl phosphate + L-glutamate + 2 ADP + phosphate + 2 H(+)
- CarB, Carbamoylphosphate synthase large subunit (COG0458; EC 6.3.5.5): ACETAC_RS09180 (WP_284679703.1, 1058 aa)
  hydrogencarbonate + L-glutamine + 2 ATP + H2O = carbamoyl phosphate + L-glutamate + 2 ADP + phosphate + 2 H(+)
- ArgF, Ornithine carbamoyltransferase (COG0078; EC 2.1.3.3): ACETAC_RS09105 (WP_284679689.1, 313 aa)
  carbamoyl phosphate + L-ornithine = L-citrulline + phosphate + H(+)
- ArgG, Argininosuccinate synthase (COG0137; EC 6.3.4.5): ACETAC_RS00900 (WP_284680222.1, 411 aa)
  L-citrulline + L-aspartate + ATP = 2-(N(omega)-L-arginino)succinate + AMP + diphosphate + H(+)
- ArgH, Argininosuccinate lyase (COG0165; EC 4.3.2.1): ACETAC_RS00905 (WP_284680223.1, 439 aa)
  2-(N(omega)-L-arginino)succinate = fumarate + L-arginine
Not found in this genome: ArgA (COG1246), ArgD (COG0160)
